# Cholinergic synapse - Phascolarctos cinereus (koala)
KEGG pathway pcw04725
Organism: Phascolarctos cinereus (koala) (Eukaryotes > Animals > Mammals > other Metatheria)
Projected from a reference pathway through KEGG orthologs, so not all of it need apply to this organism.
Class: Organismal Systems > Nervous system

Interactions and regulation (reference wiring, genes placed by orthology):
* Calcium cation activates PRKCA/PRKCB/PRKCG.
* Acetylcholine activates CHRM2, CHRM4, CHRNA7, CHRM1/CHRM3/CHRM5, CHRM5, CHRM3, CHRM1 and CHRNA7 group (CHRNA7, CHRNA4, CHRNB2, CHRNA3, CHRNB4, CHRNA6).
* CHRM2 activates GNAI1 group (GNAI1, GNAI2, GNAI3, GNAO1, GNB1, GNB2, GNB3, GNB4, GNB5, GNG3, GNG4, GNG5, GNG7, GNG8, GNG10, GNG11, GNG12, GNG14, GNG13, GNGT1, GNGT2).
* GNAI1 group inhibits CACNA1A/CACNA1B.
* CHRM4 activates GNAI1 group.
* CHRM1 activates GNAQ/GNA11.
* GNAQ/GNA11 activates PLCB3 group (PLCB3, PLCB1, PLCB4, PLCB2).
* PLCB3 group activates D-myo-Inositol 1,4,5-trisphosphate and Diacylglycerol.
* Diacylglycerol activates PRKCA/PRKCB/PRKCG.
* D-myo-Inositol 1,4,5-trisphosphate activates ITPR1/ITPR2/ITPR3.
* CHRM3 activates GNAQ/GNA11.
* CHRM5 activates GNAQ/GNA11.
* GNAI1 group activates KCNJ3/KCNJ6 and PIK3CG/PIK3R5.
* GNAI1 group inhibits ADCY1 group (ADCY1, ADCY2, ADCY3, ADCY4, ADCY5, ADCY6, ADCY7, ADCY8, ADCY9).
* PIK3CG/PIK3R5 indirectly activates HRAS group (HRAS, KRAS, NRAS, 110202309 [NRAS], 110203410 [NRAS], 110203411 [NRAS]).
* HRAS group indirectly activates MAP2K1.
* MAP2K1 activates MAPK1/MAPK3 by phosphorylation.
* MAPK1/MAPK3 activates FOS.
* ADCY1 group activates 3',5'-Cyclic AMP.
* 3',5'-Cyclic AMP activates PRKACB/PRKACA/110199822 [PKA].
* PRKACB/PRKACA/110199822 [PKA] activates Sodium cation/Calcium cation.
* PRKACB/PRKACA/110199822 [PKA] activates ADCY1 group.
* PRKACB/PRKACA/110199822 [PKA] indirectly activates MAPK1/MAPK3.
* Sodium cation/Calcium cation activates CAMK2A group (CAMK2A, CAMK2B, CAMK2D, CAMK2G, CAMK4) and FYN.
* FYN activates PIK3CD group (PIK3CD, PIK3CA, PIK3CB, PIK3R3, PIK3R1, PIK3R2).
* PIK3CD group activates AKT2/AKT1/AKT3 by phosphorylation.
* AKT2/AKT1/AKT3 activates BCL2.
* CAMK2A group indirectly activates MAPK1/MAPK3.
* MAPK1/MAPK3 indirectly activates CREB1 group (CREB1, ATF4, CREB3L3, CREB3, CREB3L4, CREB3L2, CREB3L1, CREB5).
* CHRNA7 group activates JAK2.
* JAK2 activates PIK3CD group.

Genes:
* CHAT (110215361): choline O-acetyltransferase [K00623; EC 2.3.1.6]
* PIK3CD (110199476): phosphatidylinositol 4,5-bisphosphate 3-kinase catalytic subunit delta isoform [K00922; EC 2.7.1.153]
* PIK3CA (110204454): phosphatidylinositol 4,5-bisphosphate 3-kinase catalytic subunit alpha isoform [K00922; EC 2.7.1.153]
* PIK3CB (110208219): phosphatidylinositol 4,5-bisphosphate 3-kinase catalytic subunit beta isoform isoform X1 [K00922; EC 2.7.1.153]
* ACHE (110202821): acetylcholinesterase [K01049; EC 3.1.1.7]
* BCL2 (110214751): LOW QUALITY PROTEIN: apoptosis regulator Bcl-2 [K02161]
* PIK3R3 (110209293): phosphatidylinositol 3-kinase regulatory subunit gamma [K02649]
* PIK3R1 (110216530): phosphatidylinositol 3-kinase regulatory subunit alpha isoform X1 [K02649]
* PIK3R2 (110223395): phosphatidylinositol 3-kinase regulatory subunit beta [K02649]
* PRKCA (110218307): protein kinase C alpha type [K02677; EC 2.7.11.13]
* HRAS (110202954): GTPase HRas isoform X1 [K02833]
* CHRM1 (110195377): muscarinic acetylcholine receptor M1 [K04129]
* CHRM2 (110216282): muscarinic acetylcholine receptor M2 [K04130]
* CHRM3 (110205453): muscarinic acetylcholine receptor M3 isoform X1 [K04131]
* CHRM4 (110224008): muscarinic acetylcholine receptor M4 [K04132]
* CHRM5 (110215180): muscarinic acetylcholine receptor M5 [K04133]
* CACNA1A (110214234): LOW QUALITY PROTEIN: voltage-dependent P/Q-type calcium channel subunit alpha-1A [K04344]
* 110199822: cAMP-dependent protein kinase catalytic subunit alpha [K04345; EC 2.7.11.11]
* PRKACB (110209926): cAMP-dependent protein kinase catalytic subunit beta [K04345; EC 2.7.11.11]
* PRKACA (110214178): cAMP-dependent protein kinase catalytic subunit alpha isoform X1 [K04345; EC 2.7.11.11]
* GNG12 (110212886): guanine nucleotide-binding protein G(I)/G(S)/G(O) subunit gamma-12 [K04347]
* GNG14 (110214163): uncharacterized LOC105372280 homolog [K04347]
* MAP2K1 (110205943): dual specificity mitogen-activated protein kinase kinase 1 [K04368; EC 2.7.12.2]
* MAPK1 (110215167): LOW QUALITY PROTEIN: mitogen-activated protein kinase 1 [K04371; EC 2.7.11.24]
* MAPK3 (110221918): mitogen-activated protein kinase 3 [K04371; EC 2.7.11.24]
* ATF4 (110205802): cyclic AMP-dependent transcription factor ATF-4 [K04374]
* FOS (110208312): proto-oncogene c-Fos [K04379]
* JAK2 (110221618): LOW QUALITY PROTEIN: tyrosine-protein kinase JAK2 [K04447; EC 2.7.10.2]
* AKT2 (110202713): RAC-beta serine/threonine-protein kinase [K04456; EC 2.7.11.1]
* AKT1 (110203042): LOW QUALITY PROTEIN: RAC-alpha serine/threonine-protein kinase [K04456; EC 2.7.11.1]
* AKT3 (110205475): RAC-gamma serine/threonine-protein kinase isoform X1 [K04456; EC 2.7.11.1]
* CAMK2A (110192850): calcium/calmodulin-dependent protein kinase type II subunit alpha isoform X1 [K04515; EC 2.7.11.17]
* CAMK2B (110206572): calcium/calmodulin-dependent protein kinase type II subunit beta isoform X1 [K04515; EC 2.7.11.17]
* CAMK2D (110218623): calcium/calmodulin-dependent protein kinase type II subunit delta isoform X1 [K04515; EC 2.7.11.17]
* CAMK2G (110221437): calcium/calmodulin-dependent protein kinase type II subunit gamma isoform X1 [K04515; EC 2.7.11.17]
* GNAO1 (110193656): guanine nucleotide-binding protein G(o) subunit alpha isoform X1 [K04534]
* GNB1 (110200602): guanine nucleotide-binding protein G(I)/G(S)/G(T) subunit beta-1 [K04536]
* GNB2 (110202795): guanine nucleotide-binding protein G(I)/G(S)/G(T) subunit beta-2 [K04537]
* GNB4 (110204582): guanine nucleotide-binding protein subunit beta-4 [K04538]
* GNB5 (110204813): LOW QUALITY PROTEIN: guanine nucleotide-binding protein subunit beta-5 [K04539]
* GNG3 (110195466): guanine nucleotide-binding protein G(I)/G(S)/G(O) subunit gamma-3 [K04540]
* GNG4 (110217882): guanine nucleotide-binding protein G(I)/G(S)/G(O) subunit gamma-4 [K04541]
* GNG5 (110209930): guanine nucleotide-binding protein G(I)/G(S)/G(O) subunit gamma-5 [K04542]
* GNG7 (110223453): guanine nucleotide-binding protein G(I)/G(S)/G(O) subunit gamma-7 [K04543]
* GNG8 (110202405): guanine nucleotide-binding protein G(I)/G(S)/G(O) subunit gamma-8 isoform X1 [K04544]
* GNG10 (110198231): guanine nucleotide-binding protein G(I)/G(S)/G(O) subunit gamma-10 [K04545]
* GNG11 (110202413): guanine nucleotide-binding protein G(I)/G(S)/G(O) subunit gamma-11 [K04546]
* GNG13 (110222026): guanine nucleotide-binding protein G(I)/G(S)/G(O) subunit gamma-13 [K04547]
* GNGT1 (110202430): guanine nucleotide-binding protein G(T) subunit gamma-T1 [K04548]
* GNGT2 (110215704): guanine nucleotide-binding protein G(I)/G(S)/G(O) subunit gamma-T2 [K04549]
* GNAI1 (110206959): guanine nucleotide-binding protein G(i) subunit alpha-1 [K04630]
* GNAI2 (110216929): guanine nucleotide-binding protein G(i) subunit alpha-2 [K04630]
* GNAI3 (110218213): guanine nucleotide-binding protein G(k) subunit alpha isoform X1 [K04630]
* GNAQ (110214560): guanine nucleotide-binding protein G(q) subunit alpha [K04634]
* GNA11 (110223412): guanine nucleotide-binding protein subunit alpha-11 [K04635]
* CHRNA3 (110200634): nicotinic acetylcholine receptor alpha-3 [K04805]
* CHRNA4 (110205200): nicotinic acetylcholine receptor alpha-4 [K04806]
* CHRNA6 (110196398): nicotinic acetylcholine receptor alpha-6 [K04808]
* CHRNA7 (110205402): nicotinic acetylcholine receptor alpha-7 [K04809]
* CHRNB2 (110211973): nicotinic acetylcholine receptor beta-2 [K04813]
* CHRNB4 (110200619): nicotinic acetylcholine receptor beta-4 [K04815]
* CACNA1B (110205247): LOW QUALITY PROTEIN: voltage-dependent N-type calcium channel subunit alpha-1B [K04849]
* CACNA1C (110218748): LOW QUALITY PROTEIN: voltage-dependent L-type calcium channel subunit alpha-1C [K04850]
* CACNA1D (110197022): voltage-dependent L-type calcium channel subunit alpha-1D isoform X1 [K04851]
* CACNA1F (110201034): voltage-dependent L-type calcium channel subunit alpha-1F [K04853]
* CACNA1S (110219570): voltage-dependent L-type calcium channel subunit alpha-1S [K04857]
* KCNQ1 (110197121): potassium voltage-gated channel KQT-like subfamily member 1 [K04926]
* KCNQ2 (110205201): potassium voltage-gated channel KQT-like subfamily member 2 [K04927]
* KCNQ3 (110216088): potassium voltage-gated channel KQT-like subfamily member 3 [K04928]
* KCNQ4 (110206290): potassium voltage-gated channel KQT-like subfamily member 4 [K04929]
* KCNQ5 (110217656): potassium voltage-gated channel KQT-like subfamily member 5 [K04930]
* ITPR1 (110195613): inositol 1,4,5-trisphosphate receptor type 1 isoform X1 [K04958]
* ITPR2 (110193334): inositol 1,4,5-trisphosphate receptor type 2 [K04959]
* ITPR3 (110217180): inositol 1,4,5-trisphosphate receptor type 3 [K04960]
* KCNJ2 (110219318): potassium inwardly-rectifying channel subfamily J member 2 [K04996]
* KCNJ3 (110220761): LOW QUALITY PROTEIN: G protein-activated inward rectifier potassium channel 1 [K04997]
* KCNJ6 (110214930): G protein-activated inward rectifier potassium channel 2 isoform X1 [K05000]
* 110223210: potassium inwardly-rectifying channel subfamily J member 12/18 [K05005]
* KCNJ14 (110220135): potassium inwardly-rectifying channel subfamily J member 14 [K05007]
* FYN (110222880): tyrosine-protein kinase Fyn isoform X1 [K05703; EC 2.7.10.2]
* PLCB3 (110195440): LOW QUALITY PROTEIN: 1-phosphatidylinositol 4,5-bisphosphate phosphodiesterase beta-3 [K05858; EC 3.1.4.11]
* PLCB1 (110207938): 1-phosphatidylinositol 4,5-bisphosphate phosphodiesterase beta-1 isoform X1 [K05858; EC 3.1.4.11]
* PLCB4 (110207974): 1-phosphatidylinositol 4,5-bisphosphate phosphodiesterase beta-4 isoform X1 [K05858; EC 3.1.4.11]
* PLCB2 (110223673): 1-phosphatidylinositol 4,5-bisphosphate phosphodiesterase beta-2 isoform X1 [K05858; EC 3.1.4.11]
* CAMK4 (110222132): calcium/calmodulin-dependent protein kinase type IV [K05869; EC 2.7.11.17]
* CREB1 (110223284): cyclic AMP-responsive element-binding protein 1 isoform X1 [K05870]
* GNB3 (110213789): guanine nucleotide-binding protein G(I)/G(S)/G(T) subunit beta-3 [K07825]
* KRAS (110193352): GTPase KRas isoform X1 [K07827]
* 110202309: GTPase HRas-like [K07828]
* 110203410: GTPase NRas-like [K07828]
* 110203411: GTPase HRas-like [K07828]
* NRAS (110219182): GTPase NRas [K07828]
* ADCY1 (110197533): adenylate cyclase type 1 [K08041; EC 4.6.1.1]
* ADCY2 (110220436): adenylate cyclase type 2 [K08042; EC 4.6.1.1]
* ADCY3 (110206523): LOW QUALITY PROTEIN: adenylate cyclase type 3 [K08043; EC 4.6.1.1]
* ADCY4 (110197384): adenylate cyclase type 4 isoform X1 [K08044; EC 4.6.1.1]
* ADCY5 (110208122): LOW QUALITY PROTEIN: adenylate cyclase type 5 [K08045; EC 4.6.1.1]
* ADCY6 (110201474): LOW QUALITY PROTEIN: adenylate cyclase type 6 [K08046; EC 4.6.1.1]
* ADCY7 (110207473): adenylate cyclase type 7 isoform X1 [K08047; EC 4.6.1.1]
* ADCY8 (110216073): LOW QUALITY PROTEIN: adenylate cyclase type 8 [K08048; EC 4.6.1.1]
* ADCY9 (110214660): LOW QUALITY PROTEIN: adenylate cyclase type 9 [K08049; EC 4.6.1.1]
* CREB5 (110213063): cyclic AMP-responsive element-binding protein 5 isoform X1 [K09047]
* CREB3L3 (110197489): cyclic AMP-responsive element-binding protein 3-like protein 3 isoform X1 [K09048]
* CREB3 (110201451): cyclic AMP-responsive element-binding protein 3 isoform X1 [K09048]
* CREB3L4 (110211994): cyclic AMP-responsive element-binding protein 3-like protein 4 isoform X1 [K09048]
* CREB3L2 (110216252): cyclic AMP-responsive element-binding protein 3-like protein 2 isoform X1 [K09048]
* CREB3L1 (110224036): cyclic AMP-responsive element-binding protein 3-like protein 1 [K09048]
* SLC5A7 (110203073): high affinity choline transporter 1 [K14387]
* SLC18A3 (110215513): vesicular acetylcholine transporter [K14636]
* PRKCB (110214622): protein kinase C beta type isoform X1 [K19662; EC 2.7.11.13]
* PRKCG (110220182): LOW QUALITY PROTEIN: protein kinase C gamma type [K19663; EC 2.7.11.13]
* PIK3CG (110207004): phosphatidylinositol 4,5-bisphosphate 3-kinase catalytic subunit gamma isoform [K21289; EC 2.7.1.153]
* PIK3R5 (110194373): phosphoinositide 3-kinase regulatory subunit 5 isoform X1 [K21290]
